L-threonine biosynthesis in Sphaerochaeta pleomorpha str. Grapes

Class: Amino-acid biosynthesis. Proteins placed by automatic annotation (unreviewed entries).

Sub-pathway: L-threonine from L-aspartate
Step 1 of 5: aspartate kinase (EC 2.7.2.4). Genes: SpiGrapes_1169 (G8QSM5)
  L-aspartate + ATP = 4-phospho-L-aspartate + ADP [RHEA:23776]
Step 1 of 5: aspartate kinase (EC 2.7.2.4); homoserine dehydrogenase (EC 1.1.1.3). Genes: SpiGrapes_0037 (G8QSZ6)
  L-aspartate + ATP = 4-phospho-L-aspartate + ADP [RHEA:23776]
  L-homoserine + NAD(+) = L-aspartate 4-semialdehyde + NADH + H(+) [RHEA:15757]
  L-homoserine + NADP(+) = L-aspartate 4-semialdehyde + NADPH + H(+) [RHEA:15761]
Step 5 of 5: threonine synthase (EC 4.2.3.1). Genes: SpiGrapes_0038 (G8QSZ7)
  O-phospho-L-homoserine + H2O = L-threonine + phosphate [RHEA:10840]
